Cellular respiration > tricarboxylic acid cycle > succinate dehydrogenase complex > components > iron-sulphur component SDH2
Schrenkiella parvula, MapMan bin assignment (PLAZA 5.0)

Identifier: 2.3.6.1.2
Parent bin: Cellular respiration > tricarboxylic acid cycle > succinate dehydrogenase complex > components

Genes assigned to this bin (3):
- Sp2g28250
- Sp2g16570
- Sp7g01210
